Organism: Paenibacillus herberti. Proteins placed by automatic annotation (unreviewed entries).

Member: ethanolamine ammonia-lyase (EC 4.3.1.7). Genes: eutC (CGZ75_20590, A0A229NU27), eutB (CGZ75_20585, A0A229NU57)
  ethanolamine = acetaldehyde + NH4(+) [RHEA:15313]

Pathway: ethanolamine degradation (amine and polyamine degradation) in Paenibacillus herberti.
